A KEGG organism pathway
Organism: Nocardia brasiliensis (Prokaryotes > Bacteria > Actinomycetota > Nocardia)
Projected from a reference pathway through KEGG orthologs, so not all of it need apply to this organism.

Reaction sequence 1:
1. Pimeloyl-[acyl-carrier protein] => 8-Amino-7-oxononanoate. Pimeloyl-[acyl-carrier protein] + L-Alanine <=> 8-Amino-7-oxononanoate + Acyl-carrier protein + CO2 (R10124, EC 2.3.1.47). Catalysed by 8-amino-7-oxononanoate synthase: O3I_012050.
2. New starting compound: Pimeloyl-CoA => 8-Amino-7-oxononanoate. Pimeloyl-CoA + L-Alanine <=> 8-Amino-7-oxononanoate + CoA + CO2 (R03210, EC 2.3.1.47). Catalysed by 8-amino-7-oxononanoate synthase: O3I_012050.
3. 8-Amino-7-oxononanoate => 7,8-Diaminononanoate. S-Adenosyl-L-methionine + 8-Amino-7-oxononanoate <=> S-Adenosyl-4-methylthio-2-oxobutanoate + 7,8-Diaminononanoate (R03231, EC 2.6.1.62). Catalysed by adenosylmethionine---8-amino-7-oxononanoate aminotransferase: O3I_012045.
4. 7,8-Diaminononanoate => Dethiobiotin. ATP + 7,8-Diaminononanoate + CO2 <=> ADP + Orthophosphate + Dethiobiotin (R03182, EC 6.3.3.3). Catalysed by dethiobiotin synthetase: bioD (O3I_012055).
5. Dethiobiotin => Biotin. Dethiobiotin + Sulfur donor + 2 S-Adenosyl-L-methionine + 2 e- + 2 H+ <=> Biotin + 2 L-Methionine + 2 5'-Deoxyadenosine (R01078, EC 2.8.1.6). Catalysed by biotin synthase: O3I_012105.

Reaction sequence 2 (genes listed for only part of it):
1. Malonyl-[acyl-carrier protein] => Malonyl-[acp] methyl ester. Reaction R09543. No gene is listed for this step.
2. Malonyl-[acp] methyl ester => 3-Ketoglutaryl-[acp] methyl ester. Malonyl-[acp] methyl ester + Malonyl-[acyl-carrier protein] <=> 3-Ketoglutaryl-[acp] methyl ester + CO2 + Acyl-carrier protein (R10115, EC 2.3.1.179). Catalysed by 3-oxoacyl-[acyl-carrier-protein] synthase II: O3I_006165, O3I_010625, O3I_026195, O3I_026200, O3I_026210, O3I_026235.
3. 3-Ketoglutaryl-[acp] methyl ester => 3-Hydroxyglutaryl-[acp] methyl ester. 3-Ketoglutaryl-[acp] methyl ester + NADPH + H+ <=> 3-Hydroxyglutaryl-[acp] methyl ester + NADP+ (R10116, EC 1.1.1.100). Catalysed by 3-oxoacyl-[acyl-carrier protein] reductase: O3I_001715, O3I_002655, O3I_007150, O3I_014140, O3I_015135, O3I_017860, O3I_019170, O3I_026000, O3I_026260, O3I_029595, O3I_032655, O3I_033315, fabG (O3I_040665).
4. 3-Hydroxyglutaryl-[acp] methyl ester => Enoylglutaryl-[acp] methyl ester. 3-Hydroxyglutaryl-[acp] methyl ester <=> Enoylglutaryl-[acp] methyl ester + H2O (R10117, EC 4.2.1.59). Catalysed by 3-hydroxyacyl-[acyl-carrier-protein] dehydratase: O3I_026205, O3I_026230.
5. Enoylglutaryl-[acp] methyl ester => Glutaryl-[acp] methyl ester. Reaction R10118. No gene is listed for this step.
6. Glutaryl-[acp] methyl ester => 3-Ketopimeloyl-[acp] methyl ester. Glutaryl-[acp] methyl ester + Malonyl-[acyl-carrier protein] <=> 3-Ketopimeloyl-[acp] methyl ester + CO2 + Acyl-carrier protein (R10119, EC 2.3.1.179). Catalysed by 3-oxoacyl-[acyl-carrier-protein] synthase II: O3I_006165, O3I_010625, O3I_026195, O3I_026200, O3I_026210, O3I_026235.
7. 3-Ketopimeloyl-[acp] methyl ester => 3-Hydroxypimeloyl-[acp] methyl ester. 3-Ketopimeloyl-[acp] methyl ester + NADPH + H+ <=> 3-Hydroxypimeloyl-[acp] methyl ester + NADP+ (R10120, EC 1.1.1.100). Catalysed by 3-oxoacyl-[acyl-carrier protein] reductase: O3I_001715, O3I_002655, O3I_007150, O3I_014140, O3I_015135, O3I_017860, O3I_019170, O3I_026000, O3I_026260, O3I_029595, O3I_032655, O3I_033315, fabG.
8. 3-Hydroxypimeloyl-[acp] methyl ester => Enoylpimeloyl-[acp] methyl ester. 3-Hydroxypimeloyl-[acp] methyl ester <=> Enoylpimeloyl-[acp] methyl ester + H2O (R10121, EC 4.2.1.59). Catalysed by 3-hydroxyacyl-[acyl-carrier-protein] dehydratase: O3I_026205, O3I_026230.
9. Enoylpimeloyl-[acp] methyl ester => Pimeloyl-[acyl-carrier protein] methyl ester. Reaction R10122. No gene is listed for this step.
10. Pimeloyl-[acyl-carrier protein] methyl ester => Pimeloyl-[acyl-carrier protein]. Reaction R09725. No gene is listed for this step.

Further reactions:
* 8-Amino-7-(carboxyamino)nonanoate => Dethiobiotin. 8-Amino-7-(carboxyamino)nonanoate + ATP <=> Dethiobiotin + ADP + Orthophosphate (R12934, EC 6.3.3.3). Catalysed by dethiobiotin synthetase: bioD.
* Biotin => Biotinyl-5'-AMP. ATP + Biotin <=> Diphosphate + Biotinyl-5'-AMP (R01074, EC 6.3.4.15). Catalysed by BirA family transcriptional regulator, biotin operon repressor / biotin---[acetyl-CoA-carboxylase] ligase: O3I_005815.
* Biotinyl-5'-AMP => Holo-[carboxylase]. Biotinyl-5'-AMP + Apo-[carboxylase] <=> AMP + Holo-[carboxylase] (R05145, EC 6.3.4.15). Catalysed by BirA family transcriptional regulator, biotin operon repressor / biotin---[acetyl-CoA-carboxylase] ligase: O3I_005815.
* Biotin sulfoxide => Biotin. Biotin sulfoxide + NADPH + H+ <=> Biotin + NADP+ + H2O (R10127, EC 1.-.-.-). Catalysed by biotin/methionine sulfoxide reductase: O3I_020345.

Compounds on the reference map, across all species:
L-Lysine; Urea; Biotin; 7,8-Diaminononanoate; Pimeloyl-CoA; 8-Amino-7-oxononanoate; Malonyl-[acyl-carrier protein]; Biotinyl-CoA; Dethiobiotin; Pimelate; Biocytin; Biotinyl-5'-AMP; Holo-[carboxylase]; Malonyl-[acp] methyl ester; Pimeloyl-[acyl-carrier protein]; Pimeloyl-[acyl-carrier protein] methyl ester; 3-Ketoglutaryl-[acp] methyl ester; 3-Hydroxyglutaryl-[acp] methyl ester; Enoylglutaryl-[acp] methyl ester; Glutaryl-[acp] methyl ester; 3-Ketopimeloyl-[acp] methyl ester; 3-Hydroxypimeloyl-[acp] methyl ester; Enoylpimeloyl-[acp] methyl ester; Bisnorbiotin; Tetranorbiotin; Biotin sulfoxide; Biotin sulfone; Long-chain acyl-[acyl-carrier protein]; 8-Amino-7-(carboxyamino)nonanoate

This pathway is Biotin metabolism - Nocardia brasiliensis.
KEGG pathway nbr00780
Class: Metabolism > Metabolism of cofactors and vitamins

Biotin (vitamin H or vitamin B7) is the essential cofactor of biotin-dependent carboxylases, such as pyruvate carboxylase and acetyl-CoA carboxylase. Mammals cannot synthesize biotin, while in bacteria, fungi, and plants it is synthesized from pimelate thioester through different pathways. In E. coli and many organisms, pimelate thioester is derived from malonyl-ACP. The pathway starts with the methylation to malonyl-ACP methyl ester, followed by the fatty acid chain elongation cycle to form pimeloyl-ACP methyl ester, which is then demethylated to form pimeloyl-ACP. Pimeloyl-ACP is converted to biotin through the final four steps in the biotin bicyclic ring assembly, which are conserved among biotin-producing organisms. In B. subtilis, biotin is derived from pimeloyl-ACP formed by oxidative cleavage of long-chain acyl-ACPs. Some bacteria synthesize biotin from pimeloyl-CoA derived from pimelate. Biotin is covalently attached to biotin-dependent carboxylase by biotin protein ligase, also known as holocarboxylase synthase in mammals, to form an active holocarboxylase. After degradation of the biotinylated carboxylase into biocytin, it is further degraded by biotinidase to release free biotin, which is recycled in holocarboxylase synthesis. Biotin is catabolized by beta-oxidation of the valeric acid side chain or oxidation of sulfur in the heterocyclic ring.

Modules complete in this genome:
* Biotin biosynthesis, pimeloyl-ACP/CoA => biotin (M00123)

Related pathways:
* Fatty acid biosynthesis; Lysine degradation
